Organism: Salisediminibacterium beveridgei. Proteins placed by automatic annotation (unreviewed entries).

Sub-pathway: prephenate from chorismate
Step 1 of 1: chorismate mutase (EC 5.4.99.5). Genes: aroH (BBEV_1446, A0A1D7QUZ8)
  chorismate = prephenate [RHEA:13897]

Pathway: prephenate biosynthesis (metabolic intermediate biosynthesis) in Salisediminibacterium beveridgei.
